Purine synthesis in Lachnospiraceae nov ERR2221111
Subsystem of AGORA2 Lachnospiraceae nov ERR2221111, a genome-scale metabolic model of Lachnospiraceae nov ERR2221111, version 2.01. It holds 11 reactions and 10 genes.
Reactions are grouped by the subsystem they have in other AGORA2 strains.

1. adenylsuccinate lyase, EC 4.3.2.2
   N6-(1,2-Dicarboxyethyl)-AMP <=> AMP + Fumarate  (cytoplasm)
   Genes: ERR2221111.contigs.RAST.CDS.5361

2. adenylosuccinate lyase, EC 4.3.2.2
   (S)-2-[5-Amino-1-(5-phospho-D-ribosyl)imidazole-4-carboxamido]succinate <=> 5-Amino-1-(5-Phospho-D-ribosyl)imidazole-4-carboxamide + Fumarate  (cytoplasm)
   Genes: ERR2221111.contigs.RAST.CDS.5361

3. Phosphoribosylaminoimidazolecarboxamide Formyltransferase, EC 2.1.2.3
   10-Formyltetrahydrofolate + 5-Amino-1-(5-Phospho-D-ribosyl)imidazole-4-carboxamide <=> 5-Formamido-1-(5-phospho-D-ribosyl)imidazole-4-carboxamide + 5,6,7,8-Tetrahydrofolate  (cytoplasm)
   Genes: ERR2221111.contigs.RAST.CDS.4787 and ERR2221111.contigs.RAST.CDS.4787

4. IMP Cyclohydrolase, EC 2.1.2.3, 3.5.4.10
   H2O + IMP <=> 5-Formamido-1-(5-phospho-D-ribosyl)imidazole-4-carboxamide  (cytoplasm)
   Genes: ERR2221111.contigs.RAST.CDS.4787 and ERR2221111.contigs.RAST.CDS.4787

5. Glutamine Phosphoribosyldiphosphate Amidotransferase, EC 2.4.2.14
   L-glutamine + H2O + 5-Phospho-alpha-D-ribose 1-diphosphate => L-glutamate + Diphosphate + 5-Phospho-beta-D-ribosylamine  (cytoplasm)
   Genes: ERR2221111.contigs.RAST.CDS.5362 or ERR2221111.contigs.RAST.CDS.5420

6. phosphoribosylglycinamide synthetase, EC 6.3.4.13
   ATP + Glycine + 5-Phospho-beta-D-ribosylamine => ADP + N1-(5-Phospho-D-ribosyl)glycinamide + H+ + phosphate  (cytoplasm)
   Genes: ERR2221111.contigs.RAST.CDS.3322

7. phosphoribosylglycinamide formyltransferase, irreversible, EC 2.1.2.2
   10-Formyltetrahydrofolate + N1-(5-Phospho-D-ribosyl)glycinamide => N2-Formyl-N1-(5-phospho-D-ribosyl)glycinamide + H+ + 5,6,7,8-Tetrahydrofolate  (cytoplasm)
   Genes: ERR2221111.contigs.RAST.CDS.3323

8. Phosphoribosylformylglycinamidine Synthase, EC 6.3.5.3
   ATP + N2-Formyl-N1-(5-phospho-D-ribosyl)glycinamide + L-glutamine + H2O => ADP + 2-(Formamido)-N1-(5-phospho-D-ribosyl)acetamidine + L-glutamate + H+ + phosphate  (cytoplasm)
   Genes: ERR2221111.contigs.RAST.CDS.5446 and ERR2221111.contigs.RAST.CDS.5446 and unknown gene

9. phosphoribosylaminoimidazole synthase, EC 6.3.3.1
   ATP + 2-(Formamido)-N1-(5-phospho-D-ribosyl)acetamidine => ADP + 5-amino-1-(5-phospho-D-ribosyl)imidazole + 2 H+ + phosphate  (cytoplasm)
   Genes: ERR2221111.contigs.RAST.CDS.3324

10. Phosphoribosylaminoimidazole carboxylase, EC 4.1.1.21
   5-amino-1-(5-phospho-D-ribosyl)imidazole + ATP + Bicarbonate => 5-amino-1-(5-phospho-D-ribosyl)imidazole-4-carboxylate + ADP + H+ + phosphate  (cytoplasm)
   Genes: unknown gene and ERR2221111.contigs.RAST.CDS.3325

11. phosphoribosylaminoimidazolesuccinocarboxamide synthase, EC 6.3.2.6
   5-amino-1-(5-phospho-D-ribosyl)imidazole-4-carboxylate + L-aspartate + ATP => (S)-2-[5-Amino-1-(5-phospho-D-ribosyl)imidazole-4-carboxamido]succinate + ADP + H+ + phosphate  (cytoplasm)
   Genes: ERR2221111.contigs.RAST.CDS.5363

Genes: ERR2221111.contigs.RAST.CDS.5361, ERR2221111.contigs.RAST.CDS.4787, ERR2221111.contigs.RAST.CDS.3325, ERR2221111.contigs.RAST.CDS.3323, ERR2221111.contigs.RAST.CDS.5362, ERR2221111.contigs.RAST.CDS.5420, ERR2221111.contigs.RAST.CDS.3322, ERR2221111.contigs.RAST.CDS.3324, ERR2221111.contigs.RAST.CDS.5363, ERR2221111.contigs.RAST.CDS.5446